Organism: Prasinoderma coloniale
Source: MapMan bin assignment (PLAZA 5.0)

Triterpenoid synthase (1):
PRCOL_00004752

MapMan bin: Secondary metabolism > terpenoids > terpene biosynthesis
Identifier: 9.1.4
Parent bin: Secondary metabolism > terpenoids
Child terms with annotated genes: Secondary metabolism > terpenoids > terpene biosynthesis > triterpenoid synthase (1)
